Organism: Rhodococcus spelaei. Proteins placed by automatic annotation (unreviewed entries).

Member: assimilatory sulfite reductase (ferredoxin) (EC 1.8.7.1). Genes: nirB (FK531_19760, A0A541B1B8), FK531_15095 (A0A541B7W1)
  hydrogen sulfide + 6 oxidized [2Fe-2S]-[ferredoxin] + 3 H2O = sulfite + 6 reduced [2Fe-2S]-[ferredoxin] + 7 H(+) [RHEA:23132]

Pathway: nitrate reduction (assimilation) (nitrogen metabolism) in Rhodococcus spelaei.
